Pathway: Propanoate metabolism - Azospira restricta
KEGG pathway ares00640
Organism: Azospira restricta (Prokaryotes > Bacteria > Betaproteobacteria > Azospira)
The steps and any description are KEGG's general ones. This genome's genes are matched to them by orthology.
Class: Metabolism > Carbohydrate metabolism

Propanoyl-CoA metabolism, propanoyl-CoA => succinyl-CoA (module M00741, partly present)
Step 1: Propanoyl-CoA => (S)-Methylmalonyl-CoA. ATP + Propanoyl-CoA + HCO3- <=> ADP + Orthophosphate + (S)-Methylmalonyl-CoA (R01859, EC 6.4.1.3). Catalysed by propionyl-CoA carboxylase alpha subunit: accC (IWH25_02295); propionyl-CoA carboxylase beta subunit: IWH25_02290.
Step 2: (S)-Methylmalonyl-CoA <=> (R)-Methylmalonyl-CoA. Reaction R02765. No gene is listed for this step.
Step 3: (R)-Methylmalonyl-CoA <=> Succinyl-CoA (R00833, EC 5.4.99.2). Catalysed by methylmalonyl-CoA mutase: scpA (IWH25_02280).

Further reactions
- Propanoyl-CoA <=> Propenoyl-CoA. Electron-transferring flavoprotein + Propanoyl-CoA <=> Reduced electron-transferring flavoprotein + Propenoyl-CoA (R04432, EC 1.3.8.1). Catalysed by butyryl-CoA dehydrogenase: IWH25_03950.
- Propenoyl-CoA <=> 3-Hydroxypropionyl-CoA. 3-Hydroxypropionyl-CoA <=> Propenoyl-CoA + H2O (R03045, EC 4.2.1.17). Catalysed by enoyl-CoA hydratase: IWH25_13395; 3-hydroxyacyl-CoA dehydrogenase / enoyl-CoA hydratase / 3-hydroxybutyryl-CoA epimerase: IWH25_06215.
- 3-Oxopropanoate => Acetyl-CoA. 3-Oxopropanoate + CoA + NAD+ <=> Acetyl-CoA + CO2 + NADH + H+ (R00705, EC 1.2.1.18, 1.2.1.27). Catalysed by malonate-semialdehyde dehydrogenase (acetylating) / methylmalonate-semialdehyde dehydrogenase: IWH25_16280, IWH25_17400.
- 3-Oxopropanoate => Acetyl-CoA. 3-Oxopropanoate + CoA + NADP+ <=> Acetyl-CoA + CO2 + NADPH + H+ (R00706, EC 1.2.1.18). Catalysed by malonate-semialdehyde dehydrogenase (acetylating) / methylmalonate-semialdehyde dehydrogenase: IWH25_16280, IWH25_17400.
- (Z)-But-2-ene-1,2,3-tricarboxylate <=> (2S,3R)-3-Hydroxybutane-1,2,3-tricarboxylate. (2S,3R)-3-Hydroxybutane-1,2,3-tricarboxylate <=> (Z)-But-2-ene-1,2,3-tricarboxylate + H2O (R04425, EC 4.2.1.99). Catalysed by aconitate hydratase 2 / 2-methylisocitrate dehydratase: IWH25_10615.
- (2S,3R)-3-Hydroxybutane-1,2,3-tricarboxylate <=> Succinate. (2S,3R)-3-Hydroxybutane-1,2,3-tricarboxylate <=> Pyruvate + Succinate (R00409, EC 4.1.3.30). Catalysed by isocitrate/methylisocitrate lyase: aceA (IWH25_17335).
- Propanoyl-CoA <=> Propionyladenylate. Propionyladenylate + CoA <=> AMP + Propanoyl-CoA (R00926, EC 6.2.1.1, 6.2.1.17). Catalysed by acetyl-CoA synthetase: acsA (IWH25_02135), IWH25_08010, acs (IWH25_11370); propionyl-CoA synthetase: IWH25_10975.
- Propionyladenylate <=> Propanoate. ATP + Propanoate <=> Diphosphate + Propionyladenylate (R01354, EC 6.2.1.1, 6.2.1.17). Catalysed by acetyl-CoA synthetase: acsA, IWH25_08010, acs; propionyl-CoA synthetase: IWH25_10975.
- Propanoyl phosphate <=> Propanoyl-CoA. Propanoyl-CoA + Orthophosphate <=> Propanoyl phosphate + CoA (R00921, EC 2.3.1.8). Catalysed by phosphate acetyltransferase: IWH25_15920.
- Enzyme N6-(dihydrolipoyl)lysine => Enzyme N6-(lipoyl)lysine. Enzyme N6-(dihydrolipoyl)lysine + NAD+ <=> Enzyme N6-(lipoyl)lysine + NADH + H+ (R07618, EC 1.8.1.4). Catalysed by dihydrolipoyl dehydrogenase: lpdA (IWH25_00035), lpdA (IWH25_14905).
- Propanoate <=> Propanoyl-CoA. Acetyl-CoA + Propanoate <=> Acetate + Propanoyl-CoA (R00928, EC 2.8.3.1). Catalysed by propionate CoA-transferase: IWH25_14495.
- Propanoate <=> Propanoyl phosphate. ATP + Propanoate <=> ADP + Propanoyl phosphate (R01353, EC 2.7.2.1). Catalysed by acetate kinase: IWH25_15925.
- Propenoyl-CoA => Propanoyl-CoA. Propanoyl-CoA + NADP+ <=> Propenoyl-CoA + NADPH + H+ (R00919, EC 1.3.1.-). Catalysed by acrylyl-CoA reductase (NADPH): IWH25_10965, IWH25_11715.
- Acetyl-CoA => Malonyl-CoA. ATP + Acetyl-CoA + HCO3- <=> ADP + Orthophosphate + Malonyl-CoA (R00742, EC 6.4.1.2). Catalysed by acetyl-CoA carboxylase, biotin carboxylase subunit: accC (IWH25_01360); acetyl-CoA carboxylase carboxyl transferase subunit alpha: IWH25_14845; acetyl-CoA carboxylase carboxyl transferase subunit beta: IWH25_16760; acetyl-CoA carboxylase biotin carboxyl carrier protein: IWH25_01355.
- Malonyl-CoA => Acetyl-CoA. Malonyl-CoA <=> Acetyl-CoA + CO2 (R00233, EC 4.1.1.9). Catalysed by malonyl-CoA decarboxylase: IWH25_02265.
- (S)-Methylmalonate semialdehyde => Propanoyl-CoA. (S)-Methylmalonate semialdehyde + CoA + NAD+ <=> Propanoyl-CoA + CO2 + NADH + H+ (R00935, EC 1.2.1.27). Catalysed by malonate-semialdehyde dehydrogenase (acetylating) / methylmalonate-semialdehyde dehydrogenase: IWH25_16280, IWH25_17400.
- Succinate <=> Succinyl-CoA. ATP + Succinate + CoA <=> ADP + Orthophosphate + Succinyl-CoA (R00405, EC 6.2.1.5). Catalysed by succinyl-CoA synthetase alpha subunit: sucD (IWH25_18130); succinyl-CoA synthetase beta subunit: sucC (IWH25_18135).
- (S)-Lactate <=> Lactoyl-CoA. Lactoyl-CoA + Propanoate <=> (S)-Lactate + Propanoyl-CoA (R01449, EC 2.8.3.1). Catalysed by propionate CoA-transferase: IWH25_14495.
